# Bsx
Organism: Rattus norvegicus (translated from human by orthology)
Identifier: D4A5F6

Regulation collected from pathway and interaction resources:
1. Sp1 (Transcription factor Sp1) induces transcription of Bsx [ExTRI, NTNU.Curated; PMID 17944879]